Protein modification > targeting peptide maturation > endomembrane system > SPC endoplasmic signal peptidase complex > component SPCs3
Davidia involucrata, MapMan bin assignment (PLAZA 5.0)

Identifier: 18.11.1.1.4
Parent bin: Protein modification > targeting peptide maturation > endomembrane system > SPC endoplasmic signal peptidase complex

Genes assigned to this bin (1):
- Dinv40266
